# Carbohydrate metabolism > oxidative pentose phosphate pathway > non-oxidative phase > transketolase

Organism: Quercus lobata
Source: MapMan bin assignment (PLAZA 5.0)

Genes assigned to this bin (2):
- LOC115955210 (Transketolase)
- QL08p055320

Identifier: 3.9.2.3
Parent bin: Carbohydrate metabolism > oxidative pentose phosphate pathway > non-oxidative phase
